Entner-Doudoroff pathway in Roseomonas mucosa

Class: Carbohydrate metabolism. Proteins placed by automatic annotation (unreviewed entries).

Member: phosphogluconate dehydratase (EC 4.2.1.12). Genes: edd (APZ41_012165, A0A1S8D3M4)
  6-phospho-D-gluconate = 2-dehydro-3-deoxy-6-phospho-D-gluconate + H2O [RHEA:17277]
